A KEGG organism pathway
Organism: Plantibacter flavus (Prokaryotes > Bacteria > Actinomycetota > Plantibacter)
Projected from a reference pathway through KEGG orthologs, so not all of it need apply to this organism.
Only part of this genome's gene assignments is listed here.

Reactions:
  7-Methyl-3-oxo-6-octenoyl-CoA => 5-Methylhex-4-enoyl-CoA. 7-Methyl-3-oxo-6-octenoyl-CoA + CoA <=> 5-Methylhex-4-enoyl-CoA + Acetyl-CoA (R08091, EC 2.3.1.16). Catalysed by acetyl-CoA acyltransferase: BWO91_18415.
  5-Methyl-3-oxo-4-hexenoyl-CoA => 3-Methylcrotonyl-CoA. 5-Methyl-3-oxo-4-hexenoyl-CoA + CoA <=> 3-Methylcrotonyl-CoA + Acetyl-CoA (R08095, EC 2.3.1.16). Catalysed by acetyl-CoA acyltransferase: BWO91_18415.

The pathway described above: Pinene, camphor and geraniol degradation - Plantibacter flavus
KEGG pathway pflu00907
Class: Metabolism > Metabolism of terpenoids and polyketides
